L-ornithine biosynthesis II in Corynebacterium pseudopelargi
Subsystem of Corynebacterium-Pseudopelargi (paromita98/RECONSTRUCTION-OF-GENOME-SCALE-METABOLIC-MODEL), a genome-scale metabolic model of Corynebacterium pseudopelargi. It holds 5 reactions and 2 genes.

reaction | equation | compartment | EC | gene rule | PMID
L-Ornithine:2-oxo-acid aminotransferase | 2-Oxoglutarate + Ornithine ⇌ L-Glutamate + L-Glutamate5-semialdehyde | cytosol | 2.6.1.13 | - | -
ATP:L-glutamate 5-phosphotransferase | ATP + L-Glutamate ⇌ ADP + L-Glutamyl 5-phosphate | cytosol | 2.7.2.11 | NZ_CP033898_1_569755_570837 | -
L-glutamate-5-semialdehyde:NADP+ 5-oxidoreductase (phosphorylating) | H+ + NADPH + L-Glutamyl 5-phosphate → Phosphate + NADP + L-Glutamate5-semialdehyde | cytosol | 1.2.1.41 | NZ_CP033898_1_572023_573108 | -
L-ornithine:2-oxoglutarate aminotransferase | 2-Oxoglutarate + Ornithine → H2O + H+ + L-Glutamate + 3,4-Dihydro-2H-Pyrrole-2-carboxylate | cytosol | 2.6.1.13 | - | -
(S)-4-Amino-5-oxopentanoate:NADP+ 5-oxidoreductase | NADPH + L-Glutamyl 1-phosphate → Phosphate + NADP + L-Glutamate1-semialdehyde | cytosol | 1.2.1.41 | NZ_CP033898_1_572023_573108 | -